Riboflavin metabolism - Brevibacillus sedimenti
KEGG pathway ased00740
Organism: Brevibacillus sedimenti (Prokaryotes > Bacteria > Bacilli > Brevibacillus)
Genes are placed on KEGG's reference pathway by orthology. The organism may not use every step.
Only part of this genome's gene assignments is listed here.
Class: Metabolism > Metabolism of cofactors and vitamins

Riboflavin biosynthesis, plants and bacteria, GTP => riboflavin/FMN/FAD (module M00125, partly present)
1. GTP => 2,5-Diamino-6-(5-phospho-D-ribosylamino)pyrimidin-4(3H)-one. GTP + 4 H2O <=> Formate + 2,5-Diamino-6-(5-phospho-D-ribosylamino)pyrimidin-4(3H)-one + 2 Orthophosphate (R00425, EC 3.5.4.25). Catalysed by 3,4-dihydroxy 2-butanone 4-phosphate synthase / GTP cyclohydrolase II: IRT44_02140.
2. 2,5-Diamino-6-(5-phospho-D-ribosylamino)pyrimidin-4(3H)-one => 5-Amino-6-(5'-phosphoribosylamino)uracil. 2,5-Diamino-6-(5-phospho-D-ribosylamino)pyrimidin-4(3H)-one + H2O <=> 5-Amino-6-(5'-phosphoribosylamino)uracil + Ammonia (R03459, EC 3.5.4.26). Catalysed by diaminohydroxyphosphoribosylaminopyrimidine deaminase / 5-amino-6-(5-phosphoribosylamino)uracil reductase: ribD (IRT44_02150).
3. 5-Amino-6-(5'-phosphoribosylamino)uracil => 5-Amino-6-(5'-phospho-D-ribitylamino)uracil. 5-Amino-6-(5'-phospho-D-ribitylamino)uracil + NADP+ <=> 5-Amino-6-(5'-phosphoribosylamino)uracil + NADPH + H+ (R03458, EC 1.1.1.193). Catalysed by diaminohydroxyphosphoribosylaminopyrimidine deaminase / 5-amino-6-(5-phosphoribosylamino)uracil reductase: ribD.
4. 5-Amino-6-(5'-phospho-D-ribitylamino)uracil => 5-Amino-6-(1-D-ribitylamino)uracil. Reaction R07280.
5. New starting compound: D-Ribulose 5-phosphate => L-3,4-Dihydroxybutan-2-one 4-phosphate. D-Ribulose 5-phosphate <=> L-3,4-Dihydroxybutan-2-one 4-phosphate + Formate (R07281, EC 4.1.99.12). Catalysed by 3,4-dihydroxy 2-butanone 4-phosphate synthase / GTP cyclohydrolase II: IRT44_02140.
6. 5-Amino-6-(1-D-ribitylamino)uracil + L-3,4-Dihydroxybutan-2-one 4-phosphate => 6,7-Dimethyl-8-(D-ribityl)lumazine. 5-Amino-6-(1-D-ribitylamino)uracil + L-3,4-Dihydroxybutan-2-one 4-phosphate <=> 6,7-Dimethyl-8-(D-ribityl)lumazine + 2 H2O + Orthophosphate (R04457, EC 2.5.1.78). Catalysed by 6,7-dimethyl-8-ribityllumazine synthase: IRT44_02135.
7. 6,7-Dimethyl-8-(D-ribityl)lumazine => Riboflavin. 2 6,7-Dimethyl-8-(D-ribityl)lumazine <=> Riboflavin + 5-Amino-6-(1-D-ribitylamino)uracil (R00066, EC 2.5.1.9). Catalysed by riboflavin synthase: IRT44_02145.
8. Riboflavin => FMN. ATP + Riboflavin <=> ADP + FMN (R00549, EC 2.7.1.26). Catalysed by riboflavin kinase / FMN adenylyltransferase: IRT44_16215.
9. FMN => FAD. ATP + FMN <=> Diphosphate + FAD (R00161, EC 2.7.7.2). Catalysed by riboflavin kinase / FMN adenylyltransferase: IRT44_16215.

Further reactions
* Reduced FMN => Dimethylbenzimidazole. Reduced FMN + Oxygen <=> Dimethylbenzimidazole + D-Erythrose 4-phosphate + H2O (R09083, EC 1.13.11.79). Catalysed by 5,6-dimethylbenzimidazole synthase: bluB (IRT44_10570).
* Dimethylallyl phosphate + Reduced FMN => Prenylated FMNH2. Dimethylallyl phosphate + Reduced FMN <=> Prenylated FMNH2 + Orthophosphate (R11225, EC 2.5.1.129). Catalysed by flavin prenyltransferase: IRT44_14385.
* FAD => FADH2. FAD + NADPH + H+ <=> FADH2 + NADP+ (R09520, EC 1.5.1.45). Catalysed by FAD reductase [NAD(P)H]: IRT44_17660.
* FAD => FADH2. FADH2 + NAD+ <=> FAD + NADH + H+ (R09748, EC 1.5.1.45). Catalysed by FAD reductase [NAD(P)H]: IRT44_17660.
* Dimethylallyl diphosphate => Dimethylallyl phosphate. Dimethylallyl diphosphate + H2O <=> Dimethylallyl phosphate + Orthophosphate (R12896, EC 3.6.1.-). Catalysed by ADP-ribose diphosphatase: IRT44_13935.
* Prenol => Dimethylallyl phosphate. Prenol + ATP <=> Dimethylallyl phosphate + ADP (R12897, EC 2.7.1.-). Catalysed by hydroxyethylthiazole kinase: thiM (IRT44_18925).
